A KEGG organism pathway
Organism: Meriones unguiculatus (Mongolian gerbil) (Eukaryotes > Animals > Mammals > Rodents)
The steps and any description are KEGG's general ones. This genome's genes are matched to them by orthology.

[Reaction sequence 1]
(1) Propanoyl-CoA => (S)-Methylmalonyl-CoA. ATP + Propanoyl-CoA + HCO3- <=> ADP + Orthophosphate + (S)-Methylmalonyl-CoA (R01859, EC 6.4.1.3). Catalysed by propionyl-CoA carboxylase alpha subunit: Pcca (110552844); propionyl-CoA carboxylase beta subunit: Pccb (110565799).
(2) (S)-Methylmalonyl-CoA => (R)-Methylmalonyl-CoA. (R)-Methylmalonyl-CoA <=> (S)-Methylmalonyl-CoA (R02765, EC 5.1.99.1). Catalysed by methylmalonyl-CoA/ethylmalonyl-CoA epimerase: Mcee (110563012).
(3) (R)-Methylmalonyl-CoA <=> Succinyl-CoA (R00833, EC 5.4.99.2). Catalysed by methylmalonyl-CoA mutase: Mmut (110562311).

[Reaction sequence 2 (genes listed for only part of it)]
(1) D-Ribulose 1,5-bisphosphate => 2-Phosphoglycolate + 3-Phospho-D-glycerate. Reaction R03140. No gene is listed for this step.
(2) 2-Phosphoglycolate => Glycolate. 2-Phosphoglycolate + H2O <=> Glycolate + Orthophosphate (R01334, EC 3.1.3.18). Catalysed by phosphoglycolate phosphatase: Pgp (110553028).
(3) Glycolate + Oxygen <=> Glyoxylate + Hydrogen peroxide (R00475, EC 1.1.3.15). Catalysed by (S)-2-hydroxy-acid oxidase: 110563734, 110563736, Hao1 (110564818).
(4) Hydrogen peroxide => Oxygen. 2 Hydrogen peroxide <=> Oxygen + 2 H2O (R00009, EC 1.11.1.6). Catalysed by catalase: Cat (110562094).
(5) From the product of step 3: Glyoxylate + L-Glutamate => 2-Oxoglutarate + Glycine. Glycine + 2-Oxoglutarate <=> Glyoxylate + L-Glutamate (R00372, EC 2.6.1.44). Catalysed by alanine-glyoxylate transaminase / (R)-3-amino-2-methylpropionate-pyruvate transaminase: Agxt2 (110566620); alanine-glyoxylate transaminase / serine-glyoxylate transaminase / serine-pyruvate transaminase: Agxt (110545750).
Alternative to step 5: Glyoxylate => Glycine. L-Alanine + Glyoxylate <=> Pyruvate + Glycine (R00369, EC 2.6.1.44). Catalysed by alanine-glyoxylate transaminase / (R)-3-amino-2-methylpropionate-pyruvate transaminase: Agxt2; alanine-glyoxylate transaminase / serine-glyoxylate transaminase / serine-pyruvate transaminase: Agxt.
(6) Glycine => L-Serine. 5,10-Methylenetetrahydrofolate + Glycine + H2O <=> Tetrahydrofolate + L-Serine (R00945, EC 2.1.2.1). Catalysed by glycine hydroxymethyltransferase: Shmt2 (110561548), Shmt1 (110561680).
(7) L-Serine + Glyoxylate <=> Hydroxypyruvate + Glycine (R00588, EC 2.6.1.45). Catalysed by alanine-glyoxylate transaminase / serine-glyoxylate transaminase / serine-pyruvate transaminase: Agxt.
(8) Hydroxypyruvate => D-Glycerate. D-Glycerate + NAD+ <=> Hydroxypyruvate + NADH + H+ (R01388, EC 1.1.1.81). Catalysed by glyoxylate/hydroxypyruvate reductase: Grhpr (110558830). Alternatively: D-Glycerate + NADP+ <=> Hydroxypyruvate + NADPH + H+ (R01392, EC 1.1.1.79, 1.1.1.81). Catalysed by glyoxylate/hydroxypyruvate reductase: Grhpr.
(9) D-Glycerate => 3-Phospho-D-glycerate. Reaction R01514. No gene is listed for this step.
(10) From the product of step 7: Glycine => Ammonia. Glycine + Tetrahydrofolate + NAD+ <=> 5,10-Methylenetetrahydrofolate + Ammonia + CO2 + NADH + H+ (R01221, EC 1.4.1.27). Catalysed by glycine cleavage system P protein (glycine dehydrogenase): Gldc (110554962); dihydrolipoyl dehydrogenase: Dld (110558988); glycine cleavage system T protein (aminomethyltransferase): Amt (110565187); glycine cleavage system H protein: Gcsh (110549599).

[Reaction sequence 3 (genes listed for only part of it)]
(1) Acetyl-CoA + Oxaloacetate <=> Citrate. Citrate + CoA <=> Acetyl-CoA + H2O + Oxaloacetate (R00351, EC 2.3.3.1). Catalysed by citrate synthase: 110552376, Cs (110559393), 110566122.
(2) Citrate <=> cis-Aconitate. Citrate <=> cis-Aconitate + H2O (R01325, EC 4.2.1.3). Catalysed by aconitate hydratase: Aco1 (110540316), Aco2 (110554114).
(3) cis-Aconitate <=> Isocitrate. Isocitrate <=> cis-Aconitate + H2O (R01900, EC 4.2.1.3). Catalysed by aconitate hydratase: Aco1, Aco2.
(4) Isocitrate => Glyoxylate. Reaction R00479. No gene is listed for this step.
(5) Acetyl-CoA + Glyoxylate => (S)-Malate. Reaction R00472 or R00473 then R10612. No gene is listed for this step.
(6) (S)-Malate <=> Oxaloacetate. (S)-Malate + NAD+ <=> Oxaloacetate + NADH + H+ (R00342, EC 1.1.1.37). Catalysed by malate dehydrogenase: Mdh1 (110559083); malate dehydrogenase: Mdh2 (110555866).

[Further reactions]
Acetyl-CoA => Acetoacetyl-CoA. 2 Acetyl-CoA <=> CoA + Acetoacetyl-CoA (R00238, EC 2.3.1.9). Catalysed by acetyl-CoA C-acetyltransferase: Acat2 (110547890), Acat1 (110549483).
(2S)-Ethylmalonyl-CoA <=> (2R)-Ethylmalonyl-CoA (R09979, EC 5.1.99.1). Catalysed by methylmalonyl-CoA/ethylmalonyl-CoA epimerase: Mcee.
Glycolate <=> Glyoxylate. Glycolate + NADP+ <=> Glyoxylate + NADPH + H+ (R00465, EC 1.1.1.79). Catalysed by glyoxylate/hydroxypyruvate reductase: Grhpr.
L-Glutamate => L-Glutamine. ATP + L-Glutamate + Ammonia <=> ADP + Orthophosphate + L-Glutamine (R00253, EC 6.3.1.2). Catalysed by glutamine synthetase: Glul (110546187).
Hydroxypyruvate <=> 2-Hydroxy-3-oxopropanoate (R01394, EC 5.3.1.22). Catalysed by hydroxypyruvate isomerase: Hyi (110552920).
D-Glycerate => 2-Phospho-D-glycerate. D-Glycerate + ATP <=> 2-Phospho-D-glycerate + ADP (R08572, EC 2.7.1.165). Catalysed by glycerate 2-kinase: Glyctk (110550188).
Acetate => Acetyl-CoA. ATP + Acetate + CoA <=> AMP + Diphosphate + Acetyl-CoA (R00235, EC 6.2.1.1). Catalysed by acetyl-CoA synthetase: Acss2 (110550554), Acss1 (110565689).
4-Hydroxy-2-oxoglutarate <=> Pyruvate + Glyoxylate (R00470, EC 4.1.3.16). Catalysed by 4-hydroxy-2-oxoglutarate aldolase: Hoga1 (110564114).
N-Formylderivatives => Formate. L-Formylkynurenine + H2O <=> Formate + L-Kynurenine (R01959, EC 3.5.1.9). Catalysed by arylformamidase: Afmid (110550334).

This pathway is Glyoxylate and dicarboxylate metabolism - Meriones unguiculatus (Mongolian gerbil).
KEGG pathway mun00630
Class: Metabolism > Carbohydrate metabolism

[Modules complete in this genome]
Propanoyl-CoA metabolism, propanoyl-CoA => succinyl-CoA (M00741)
Glycine cleavage system (M00621)
